# MDGA1
Organism: Sus scrofa

Receptors in cell-cell communication lists:
APP (Amyloid-beta precursor protein): listed by ConnectomeDB2025; inferred from the human pair; PMID 35074912